CTP biosynthesis via de novo pathway in Bradyrhizobium erythrophlei

Class: Pyrimidine metabolism. Proteins placed by automatic annotation (unreviewed entries).

Sub-pathway: UDP from UMP (UMPK route)
Step 1 of 1: UMP kinase (EC 2.7.4.22). Genes: pyrH (SAMN05444170_6500, A0A1M7USH9)
  UMP + ATP = UDP + ADP [RHEA:24400]

Sub-pathway: CTP from UDP
Step 2 of 2: CTP synthase (glutamine hydrolyzing) (EC 6.3.4.2). Genes: pyrG (SAMN05444170_6550, A0A1M7UT46)
  UTP + L-glutamine + ATP + H2O = CTP + L-glutamate + ADP + phosphate + 2 H(+) [RHEA:26426]
  L-glutamine + H2O = L-glutamate + NH4(+) [RHEA:15889]
  UTP + NH4(+) + ATP = CTP + ADP + phosphate + 2 H(+) [RHEA:16597]
